Disease: hereditary spastic paraplegia 81
Species: Mus musculus
Database: Rat Genome Database disease ontology annotations
Description: A hereditary spastic paraplegia characterized by onset in infancy, delayed motor development, progressive spasticity, and other neurologic impairments that has material basis in homozygous or compound heterozygous mutation in the SELENOI gene on chromosome 2p23.3.
Identifier: DOID:0112349
Synonyms: autosomal recessive complex spastic paraplegia due to Kennedy pathway dysfunction; autosomal recessive complex SPG due to Kennedy pathway dysfunction; SELENOI-RELATED CONDITION; spastic paraplegia 81 autosomal recessive; SPG81
Parent terms: is a autosomal recessive disease; is a hereditary spastic paraplegia
Evidence codes: ISO sequence orthology

Genes annotated directly (1):
- Selenoi (selenoprotein I): ISO from OMIM; ISO from ClinVar PMID:25741868
